# Protein homeostasis > autophagy > nucleation complexes > regulatory kinase component VPS15

Organism: Medicago truncatula
Source: MapMan bin assignment (PLAZA 5.0)

Genes assigned to this bin (1):
- Medtr6g088835

Identifier: 19.3.2.4
Parent bin: Protein homeostasis > autophagy > nucleation complexes
